One subsystem of Gut microbiome atlas model msp_0420, a genome-scale metabolic model of unclassified Ruminococcus (metagenomic species pangenome msp_0420): 17 reactions.
The model file names no subsystems; reactions are grouped by the subsystem or pathway that their identifiers have in BiGG, VMH, KEGG or MetaCyc, so a group may be only a fragment of its pathway.

1. L-Tyrosine:tRNA(Tyr) ligase (AMP-forming), EC 6.1.1.1
   ATP + H+ + L-Tyrosine + tRNA(Tyr) → PPi + AMP + L-Tyrosyl-tRNA(Tyr)  (cytosol)

2. L-Alanine:tRNA(Ala) ligase (AMP-forming), EC 6.1.1.7
   ATP + L-Alanine + H+ + tRNA(Ala) → PPi + AMP + L-Alanyl-tRNA  (cytosol)

3. L-Arginine:tRNA(Arg) ligase (AMP-forming), EC 6.1.1.19
   ATP + L-Arginine + H+ + tRNA(Arg) → PPi + AMP + L-Arginyl-tRNA  (cytosol)

4. L-Asparagine:tRNA(Asn) ligase (AMP-forming), EC 6.1.1.22
   ATP + H+ + L-Asparagine + tRNA(Asn) → PPi + AMP + Asn-tRNA(Asn)  (cytosol)

5. L-Cysteine:tRNA(Cys) ligase (AMP-forming), EC 6.1.1.16
   ATP + H+ + L-Cysteine + tRNA(Cys) → PPi + AMP + L-Cysteinyl-tRNA(Cys)  (cytosol)

6. Glycine:tRNA(Gly) ligase (AMP-forming), EC 6.1.1.14
   ATP + Glycine + H+ + tRNA(Gly) → PPi + AMP + Glycyl-tRNA(Gly)  (cytosol)

7. L-Histidine:tRNA(His) ligase (AMP-forming), EC 6.1.1.21
   ATP + H+ + L-Histidine + tRNA(His) → PPi + AMP + L-Histidyl-tRNA(His)  (cytosol)

8. L-Isoleucine:tRNA(Ile) ligase (AMP-forming), EC 6.1.1.5
   ATP + H+ + L-Isoleucine + tRNA(Ile) → PPi + AMP + L-Isoleucyl-tRNA(Ile)  (cytosol)

9. L-Leucine:tRNA(Leu) ligase (AMP-forming), EC 6.1.1.4
   ATP + H+ + L-Leucine + tRNA(Leu) → PPi + AMP + L-Leucyl-tRNA  (cytosol)

10. L-Methionine:tRNAMet ligase (AMP-forming), EC 6.1.1.10
   ATP + L-Methionine + H+ + tRNA(Met) → PPi + AMP + L-Methionyl-tRNA  (cytosol)

11. L-Phenylalanine:tRNA(Ala) ligase (AMP-forming), EC 6.1.1.20
   ATP + L-Phenylalanine + H+ + tRNA(Phe) → PPi + AMP + L-Phenylalanyl-tRNA(Phe)  (cytosol)

12. L-Proline:tRNA(Pro) ligase (AMP-forming), EC 6.1.1.15
   ATP + H+ + L-Proline + tRNA(Pro) → PPi + AMP + L-Prolyl-tRNA(Pro)  (cytosol)

13. L-Serine:tRNA(Ser) ligase (AMP-forming), EC 6.1.1.11
   ATP + L-Serine + tRNA(Ser) → PPi + AMP + L-Seryl-tRNA(Ser)  (cytosol)

14. L-Threonine:tRNA(Thr) ligase (AMP-forming), EC 6.1.1.3
   ATP + L-Threonine + tRNA(Thr) → PPi + AMP + L-Threonyl-tRNA(Thr)  (cytosol)

15. L-Tryptophan -tRNA(Trp) ligase (AMP-forming), EC 6.1.1.2
   ATP + L-Tryptophan + H+ + tRNA(Trp) → PPi + AMP + L-Tryptophanyl-tRNA(Trp)  (cytosol)

16. L-Valine:tRNAVal ligase (AMP-forming), EC 6.1.1.9
   ATP + H+ + L-Valine + tRNA(Val) → PPi + AMP + L-Valyl-tRNA(Val)  (cytosol)

17. L-Aspartate:tRNA(Asp) ligase (AMP-forming), EC 6.1.1.12, 6.1.1.23
   ATP + L-Aspartate + H+ + tRNA(Asp) → PPi + AMP + L-Aspartyl-tRNA(Asp)  (cytosol)

Subsystem: Aminoacyl-tRNA biosynthesis